L-leucine biosynthesis in Spirosoma linguale DSM 74

Class: Amino-acid biosynthesis. Proteins placed by automatic annotation (unreviewed entries).

Sub-pathway: L-leucine from 3-methyl-2-oxobutanoate
Step 2 of 4: 3-isopropylmalate dehydratase (EC 4.2.1.33). Genes: Slin_5901 (D2QST2), Slin_5902 (D2QST3)
  (2R,3S)-3-isopropylmalate = (2S)-2-isopropylmalate [RHEA:32287]
Step 3 of 4: 3-isopropylmalate dehydrogenase (EC 1.1.1.85). Genes: leuB (Slin_5898, D2QSS9)
  (2R,3S)-3-isopropylmalate + NAD(+) = 4-methyl-2-oxopentanoate + CO2 + NADH [RHEA:32271]
Step 4 of 4: branched-chain-amino-acid transaminase (EC 2.6.1.42). Genes: Slin_1098 (D2QK27)
  L-valine + 2-oxoglutarate = 3-methyl-2-oxobutanoate + L-glutamate [RHEA:24813]
  L-leucine + 2-oxoglutarate = 4-methyl-2-oxopentanoate + L-glutamate [RHEA:18321]
  L-isoleucine + 2-oxoglutarate = (S)-3-methyl-2-oxopentanoate + L-glutamate [RHEA:24801]
